GDP-L-fucose biosynthesis via de novo pathway in Danaus plexippus plexippus

Class: Nucleotide-sugar biosynthesis. Proteins placed by automatic annotation (unreviewed entries).

Other members. Genes: KGM_213711 (A0A212F0M7), KGM_202385 (A0A212F867), KGM_202722 (A0A212FFC5)
